A KEGG organism pathway
Organism: Corynebacterium auriscanis (Prokaryotes > Bacteria > Actinomycetota > Corynebacterium)
The steps and any description are KEGG's general ones. This genome's genes are matched to them by orthology.
Only part of this genome's gene assignments is listed here.

[Interactions and regulation (reference wiring, genes placed by orthology)]
Key: -> activation, -| inhibition, => induced expression, =| repressed expression, --- binding, -+- dissociation, ..> indirect effect, -/- lost interaction, ... state change.
iscS -> sseA1/sseA2
iscS -> moeZ

[Genes]
mnmA (CAURIC_07145): tRNA-uridine 2-sulfurtransferase [K00566; EC 2.8.1.13]
sseA1 (CAURIC_01470): thiosulfate/3-mercaptopyruvate sulfurtransferase [K01011; EC 2.8.1.1, 2.8.1.2]
sseA2 (CAURIC_09085): thiosulfate/3-mercaptopyruvate sulfurtransferase [K01011; EC 2.8.1.1, 2.8.1.2]
iscS (CAURIC_07155): cysteine desulfurase [K04487; EC 2.8.1.7]
moeZ (CAURIC_04770): sulfur-carrier protein adenylyltransferase/sulfurtransferase [K21147; EC 2.7.7.80, 2.7.7.-, 2.8.1.11, 2.8.1.-]

This pathway is Sulfur relay system - Corynebacterium auriscanis.
KEGG pathway caus04122
Class: Genetic Information Processing > Folding, sorting and degradation

Ubiquitin and ubiquitin-like proteins (Ubls) are signalling messengers that control many cellular functions, such as cell proliferation, apoptosis, and DNA repair. It is suggested that Ub-protein modification evolved from prokaryotic sulfurtransfer systems. Molybdenum cofactor (Moco) and thiamin are sulfur-containing cofactors whose biosynthesis includes a key sulfur transfer step that uses unique sulfur carrier proteins, MoaD and ThiS. Ubiquitin, MoaD, and ThiS are all structurally related proteins whose C-termini are activated through adenylation by homologous E1-like enzymes. s2T biosynthesis may share similar chemistry with Moco and thiamin synthesis. In Saccharomyces cerevisiae, Urm1 and Uba4 function as part of a ubl protein conjugation system, though they have sequence homology to bacterial sulfur-transfer enzymes and the ability to function in sulfur transfer.
